Organism: Rattus norvegicus (translated from human by orthology)

Regulation collected from pathway and interaction resources:
1. Hnf1b (Hepatocyte nuclear factor 1-beta) induces transcription of [this gene product] [GEREDB, SIGNOR, TRRUST, DoRothEA confidence D; PMID 18846391]

Target: Umod
Identifier: A0A8I6GA39